A KEGG organism pathway
Organism: Microcoleus vaginatus (Prokaryotes > Bacteria > Cyanobacteriota > Microcoleus)
Projected from a reference pathway through KEGG orthologs, so not all of it need apply to this organism.

## Genes
  mutS (D0A34_01070): DNA mismatch repair protein MutS [K03555]
  D0A34_17705: endonuclease MutS2 [K07456]
  mutL (D0A34_09035): DNA mismatch repair endonuclease MutL [K03572]
  D0A34_25865: ATP-dependent helicase [K03657; EC 5.6.2.4]
  pcrA (D0A34_07405): DNA helicase PcrA [K03657; EC 5.6.2.4]
  xseA (D0A34_17105): exodeoxyribonuclease VII large subunit [K03601; EC 3.1.11.6]
  xseB (D0A34_17100): exodeoxyribonuclease VII small subunit [K03602; EC 3.1.11.6]
  D0A34_14090: single-stranded-DNA-specific exonuclease RecJ [K07462; EC 3.1.-.-]
  recJ (D0A34_15180): single-stranded-DNA-specific exonuclease RecJ [K07462; EC 3.1.-.-]
  D0A34_21910: single-stranded DNA-binding protein [K03111]
  D0A34_22690: DNA polymerase III subunit beta [K02338; EC 2.7.7.7]
  holA (D0A34_26905): DNA polymerase III subunit delta [K02340; EC 2.7.7.7]
  D0A34_06445: DNA polymerase III subunit delta' [K02341; EC 2.7.7.7]
  ligA (D0A34_16050): NAD-dependent DNA ligase LigA [K01972; EC 6.5.1.2]
  D0A34_19935: DNA adenine methylase [K06223; EC 2.1.1.72]

Name of this pathway: Mismatch repair - Microcoleus vaginatus
KEGG pathway mvag03430
Class: Genetic Information Processing > Replication and repair
